One subsystem of EMBL GEMs Atopobacter phocae ATCC BAA 285, a genome-scale metabolic model of Atopobacter phocae ATCC BAA 285: 3 reactions and 3 genes.
The model file names no subsystems; reactions are grouped by the subsystem or pathway that their identifiers have in BiGG, VMH, KEGG or MetaCyc, so a group may be only a fragment of its pathway.

- Dihydroxyacetone phosphate -> Methylglyoxal + Phosphate in the cytosol. Methylglyoxal synthase (EC 4.2.3.3), encoded by WP_025729958.1 (can also be spontaneous).
- Reduced glutathione + Methylglyoxal -> (R)-S-Lactoylglutathione in the cytosol. Lactoylglutathione lyase (EC 4.4.1.5), encoded by WP_025728815.1.
- H2O + (R)-S-Lactoylglutathione -> Reduced glutathione + H+ + D-Lactate in the cytosol. Hydroxyacylglutathione hydrolase (EC 3.1.2.6), encoded by WP_025730521.1.

Subsystem: Methylglyoxal Metabolism